# Carbapenem biosynthesis - Flavobacterium faecale
KEGG pathway ffa00332
Organism: Flavobacterium faecale (Prokaryotes > Bacteria > Bacteroidota > Flavobacterium)
Projected from a reference pathway through KEGG orthologs, so not all of it need apply to this organism.
Class: Metabolism > Biosynthesis of other secondary metabolites

Reactions
- L-Glutamate => L-Glutamyl 5-phosphate. ATP + L-Glutamate <=> ADP + L-Glutamyl 5-phosphate (R00239, EC 2.7.2.11). Catalysed by glutamate 5-kinase: FFWV33_10985.
- L-Glutamyl 5-phosphate => L-Glutamate 5-semialdehyde. L-Glutamate 5-semialdehyde + Orthophosphate + NADP+ <=> L-Glutamyl 5-phosphate + NADPH + H+ (R03313, EC 1.2.1.41). Catalysed by glutamate-5-semialdehyde dehydrogenase: FFWV33_10990.
